spermidine hydroxycinnamic acid conjugates biosynthesis

Organism: Catharanthus roseus
Source: CroseusCyc enzyme list, placed on PMN pathways by enzyme name (computationally predicted pathway/genome database)

Identifier: PWY-6442
Synonyms: spermidine phenylpropanoid conjugates biosynthesis; polyamine conjugates biosynthesis
Pathway class: Nitrogen-Containing Secondary Compound Biosynthesis
Evidence in the reference record: experimental
References: PMID 19077165, 19762055

Summary (from the reference record of this pathway):
Polyamine hydroxycinnamic acid conjugates (polyamine phenylpropanoid conjugates) belong to the larger group of hydroxycinnamic acid amides. Polyamine conjugates have been identified in flowers of many plant species. Their exact role has not been proved. They may offer pollen grains protection against environmental stresses such as UV irradiation as well as pathogen attack. The accumulation of polyamine conjugates in pollen has also been associated with fertility. Dihydroxyferuloyl-sinapoyl spermidine is the predominant polyamine conjugate found in Arabidopsis flowers buds [PMID 19077165]. The biosynthetic pathway leading to this spermidine conjugate has only been proposed recently. Biochemical and genetic data demonstrated the involvement of a spermidine hydroxycinnamoyl transferase (SHT), an O-methyltransferase (TSM1), and a cytochrome P450 monooxygenase (CYP98A8). Similar gene expression profiles were found for SHT, TSM1 and CYP98A8.

Reactions in order:
1. 3 (E)-4-coumaroyl-CoA + spermidine => 3 H+ + tricoumaroyl spermidine + 3 coenzyme A (EC 2.3.1.M34; RXN-11257)
   enzyme: spermidine:4-coumaroyl-CoA N-acyltransferase, encoded by CRO_138233, CRO_133267, CRO_130090, CRO_106416, CRO_106426
2. tricoumaroyl spermidine + 3 reduced two electron carrier + 3 dioxygen => tricaffeoyl spermidine + 3 oxidized electron carrier + 3 H2O (EC 1.14.99; RXN-11260)
   no enzyme is linked to this step in the database
3. 3 (E)-caffeoyl-CoA + spermidine => 3 H+ + 3 coenzyme A + tricaffeoyl spermidine (EC 2.3.1.M34; RXN-11258)
   enzyme: spermidine:caffeoyl-CoA N-acyltransferase, encoded by CRO_138233, CRO_133267, CRO_130090, CRO_106416, CRO_106426
4. 3 S-adenosyl-L-methionine + tricaffeoyl spermidine => 3 H+ + triferuloyl spermidine + 3 S-adenosyl-L-homocysteine (EC 2.1.1; RXN-11261)
   no enzyme is linked to this step in the database
   follows step 2
5. 3 feruloyl-CoA + spermidine => 3 H+ + 3 coenzyme A + triferuloyl spermidine (EC 2.3.1.M34; RXN-11259)
   enzyme: spermidine:feruloyl-CoA N-acyltransferase, encoded by CRO_138233, CRO_133267, CRO_130090, CRO_106416, CRO_106426
6. triferuloyl spermidine + 3 dioxygen + 3 reduced two electron carrier => trihydroxyferuloyl spermidine + 3 H2O + 3 oxidized electron carrier (EC 1.14.99; RXN-11262)
   no enzyme is linked to this step in the database
   follows step 4
7. S-adenosyl-L-methionine + trihydroxyferuloyl spermidine => H+ + dihydroxyferuloyl-sinapoyl spermidine + S-adenosyl-L-homocysteine (EC 2.1.1; RXN-11263)
   no enzyme is linked to this step in the database

Genes (5): CRO_138233, CRO_133267, CRO_130090, CRO_106416, CRO_106426
